Cornified envelope formation - Cricetulus griseus (Chinese hamster)
KEGG pathway cge04382
Organism: Cricetulus griseus (Chinese hamster) (Eukaryotes > Animals > Mammals > Rodents)
Derived from the reference map by orthology, which does not show that the pathway is active here.
Class: Organismal Systems > Development and regeneration

Interactions and regulation (reference wiring, genes placed by orthology):
Key: -> activation, -| inhibition, => induced expression, =| repressed expression, --- binding, -+- dissociation, ..> indirect effect, -/- lost interaction, ... state change.
Ultra-long-chain omega-hydroxy fatty acid --- the complex of Krt2 group (Krt2, Krt74, Krt8, Krt84, Krt82, Krt80, Krt79, Krt4, 100751786 [KRT2], 100752072 [KRT2], 100752555 [KRT2], 100753205 [KRT2], 100753757 [KRT2], 100754054 [KRT2], 100754346 [KRT2], 100754630 [KRT2], 100764435 [KRT2], 100764732 [KRT2], 100764819 [KRT2], 100765023 [KRT2], 100765316 [KRT2], 100765610 [KRT2], 100766068 [KRT2], 100766653 [KRT2], 100771838 [KRT2], 100774159 [KRT2], 100774366 [KRT2], 100774738 [KRT2], 103160294 [KRT2]) + Dsg3 group (Dsg3, Dsg4, 100762370 [DSG1], 113837896 [DSG2], 113838100 [DSG2])

Genes:
Sptlc1 (100689326): serine palmitoyltransferase 1 [K00654; EC 2.3.1.50]
Sptlc2 (100689415): serine palmitoyltransferase 2 [K00654; EC 2.3.1.50]
Sptlc3 (100770263): serine palmitoyltransferase 3 [K00654; EC 2.3.1.50]
Ugcg (100689432): ceramide glucosyltransferase [K00720; EC 2.4.1.80]
Gba1 (100756635): lysosomal acid glucosylceramidase [K01201; EC 3.2.1.45]
Furin (100682534): furin precursor [K01349; EC 3.4.21.75]
Capn1 (100758636): calpain-1 catalytic subunit isoform X3 [K01367; EC 3.4.22.52]
Blmh (100754419): bleomycin hydrolase isoform X3 [K01372; EC 3.4.22.40]
Padi1 (100756607): protein-arginine deiminase type-1 [K01481; EC 3.5.3.15]
Padi3 (100756898): protein-arginine deiminase type-3 isoform X2 [K01481; EC 3.5.3.15]
Padi6 (100770781): protein-arginine deiminase type-6 [K01481; EC 3.5.3.15]
Padi2 (100771538): protein-arginine deiminase type-2 isoform X2 [K01481; EC 3.5.3.15]
Hal (100753802): histidine ammonia-lyase [K01745; EC 4.3.1.3]
Ppp2r1b (100771272): serine/threonine-protein phosphatase 2A 65 kDa regulatory subunit A beta isoform isoform X2 [K03456]
Ppp2r1a (100773447): serine/threonine-protein phosphatase 2A 65 kDa regulatory subunit A alpha isoform isoform X2 [K03456]
Ppp2r2c (100750924): protein phosphatase 2, regulatory subunit B, gamma isoform X2 [K04354]
Ppp2r2a (100758873): serine/threonine-protein phosphatase 2A 55 kDa regulatory subunit B alpha isoform isoform X2 [K04354]
Ppp2r2b (100763205): serine/threonine-protein phosphatase 2A 55 kDa regulatory subunit B beta isoform isoform X3 [K04354]
100774343: serine/threonine-protein phosphatase 2A 55 kDa regulatory subunit B delta isoform isoform X5 [K04354]
Ppp2cb (100757400): serine/threonine-protein phosphatase 2A catalytic subunit beta isoform isoform X2 [K04382; EC 3.1.3.16]
103164195: serine/threonine-protein phosphatase 2A catalytic subunit alpha isoform isoform X2 [K04382; EC 3.1.3.16]
Ppp2ca (118237628): serine/threonine-protein phosphatase 2A catalytic subunit alpha isoform isoform X2 [K04382; EC 3.1.3.16]
Casp14 (100771116): caspase-14 [K04401; EC 3.4.22.-]
Kdsr (100774578): 3-ketodihydrosphingosine reductase [K04708; EC 1.1.1.102]
Tgm1 (100757784): protein-glutamine gamma-glutamyltransferase K isoform X2 [K05619; EC 2.3.2.13]
Tgm3 (100752403): protein-glutamine gamma-glutamyltransferase E isoform X2 [K05620; EC 2.3.2.13]
Tgm5 (100756318): LOW QUALITY PROTEIN: protein-glutamine gamma-glutamyltransferase 5 [K05622; EC 2.3.2.13]
Abca12 (100750884): ATP-binding cassette sub-family A member 12 isoform X2 [K05646]
Tjp1 (100773110): tight junction protein ZO-1 isoform X7 [K05701]
Cldn14 (100751181): claudin-14 [K06087]
Cldn16 (100751792): claudin-16 [K06087]
100752491: claudin-34-like [K06087]
Claudin-18 (100755597): claudin-34 [K06087]
Cldn25 (100756403): putative claudin-25 [K06087]
Cldn15 (100758840): claudin-15 [K06087]
Cldn2 (100762065): claudin-2 [K06087]
100762373: claudin-34-like [K06087]
Cldn10 (100762571): claudin-10 isoform X1 [K06087]
100762956: claudin-34-like [K06087]
100764814: claudin-34-like [K06087]
Cldn11 (100765050): claudin-11 [K06087]
100766489: claudin-3 [K06087]
Cldn7 (100766949): claudin-7 [K06087]
Cldn19 (100768379): claudin-19 [K06087]
100768680: claudin-13 isoform X1 [K06087]
Cldn18 (100769098): claudin-18 isoform X1 [K06087]
Cldn12 (100769202): claudin-12 [K06087]
Cldn6 (100769217): claudin-6 [K06087]
Cldn5 (100769480): claudin-5 isoform X2 [K06087]
Cldn9 (100769504): claudin-9 [K06087]
Cldn23 (100770787): claudin-23 [K06087]
Claudin-4 (100770792): claudin-4 [K06087]
Cldn1 (100771737): claudin-1 [K06087]
Cldn20 (100771740): claudin-20 [K06087]
Cldn17 (100771924): claudin-17 [K06087]
Cldn8 (100772201): claudin-8 [K06087]
103163880: claudin-22-like [K06087]
113830703: claudin-22 [K06087]
Ocln (100772862): occludin isoform X2 [K06088]
100756006: collagen alpha-4(IV) chain isoform X2 [K06237]
Col4a1 (100757740): collagen alpha-1(IV) chain isoform X4 [K06237]
100772575: collagen alpha-5(IV) chain isoform X2 [K06237]
100772869: collagen alpha-6(IV) chain isoform X3 [K06237]
Col4a3 (103158667): collagen alpha-3(IV) chain isoform X2 [K06237]
Col4a2 (107976999): collagen alpha-2(IV) chain isoform X2 [K06237]
Lama3 (100755004): laminin subunit alpha-3 isoform X3 [K06240]
Lama5 (100755091): laminin subunit alpha-5 [K06240]
Lamb3 (100763082): laminin subunit beta-3 [K06244]
Lamc2 (100765048): laminin subunit gamma-2 isoform X2 [K06246]
Itga6 (100769534): integrin alpha-6 isoform X1 [K06485]
Itgb4 (100756849): integrin beta-4 isoform X2 [K06525]
100762370: desmoglein-1-alpha isoform X2 [K07596]
113837896: Unknown desmoglein-2-like [K07597]
113838100: Unknown desmoglein-2-like [K07597]
Dsg3 (100761782): desmoglein-3 isoform X2 [K07598]
Dsg4 (100762072): desmoglein-4 isoform X2 [K07599]
Dsc1 (100762663): desmocollin-1 isoform X2 [K07600]
Col17a1 (100766261): collagen alpha-1(XVII) chain isoform X2 [K07603]
100754962: keratin, type I cytoskeletal 12 isoform X3 [K07604]
100757249: keratin, type I cuticular Ha3-I [K07604]
100757537: keratin, type I cuticular Ha3-II [K07604]
100757817: keratin, type I cuticular Ha4 [K07604]
100758110: keratin, type I cuticular Ha2 isoform X2 [K07604]
100758394: keratin, type I cuticular Ha5 [K07604]
100758686: keratin, type I cuticular Ha6 [K07604]
100758909: keratin, type I cytoskeletal 40 isoform X2 [K07604]
Krt13 (100758976): keratin, type I cytoskeletal 13 [K07604]
Krt18 (100759201): keratin, type I cytoskeletal 18 [K07604]
100759216: keratin, type I cytoskeletal 27 isoform X2 [K07604]
Krt15 (100759259): keratin, type I cytoskeletal 15 isoform X1 [K07604]
100759756: keratin, type I cytoskeletal 19 [K07604]
Krt14 (100760043): keratin, type I cytoskeletal 14 isoform X1 [K07604]
Krt16 (100760336): keratin, type I cytoskeletal 16 [K07604]
100760630: keratin, type I cytoskeletal 42 isoform X2 [K07604]
Krt17 (100760921): keratin, type I cytoskeletal 17 [K07604]
100761350: keratin, type I cytoskeletal 24-like isoform X2 [K07604]
100761784: keratin, type I cuticular Ha1 isoform X2 [K07604]
Krt9 (100762074): keratin, type I cytoskeletal 9 isoform X2 [K07604]
Krt20 (100762889): keratin, type I cytoskeletal 20 isoform X2 [K07604]
100765452: LOW QUALITY PROTEIN: keratin, type I cytoskeletal 18-like [K07604]
100766284: keratin, type I cytoskeletal 26 isoform X2 [K07604]
100767651: keratin, type I cytoskeletal 10 isoform X2 [K07604]
100769462: keratin, type I cytoskeletal 28 isoform X2 [K07604]
100774371: keratin, type I cytoskeletal 39 isoform X3 [K07604]
113832030: keratin, type I cytoskeletal 23 [K07604]
113836892: keratin, type I cytoskeletal 25 [K07604]
100751786: keratin, type II cytoskeletal 6A isoform X2 [K07605]
100752072: keratin, type II cytoskeletal 72 isoform X4 [K07605]
100752555: keratin, type II cytoskeletal 73 isoform X2 [K07605]
Krt2 (100752858): keratin, type II cytoskeletal 2 epidermal [K07605]
100753205: LOW QUALITY PROTEIN: keratin, type II cytoskeletal 8-like [K07605]
100753757: keratin, type II cytoskeletal 6A isoform X2 [K07605]
100754054: keratin, type II cytoskeletal 6A isoform X2 [K07605]
100754346: keratin, type II cytoskeletal 5 isoform X2 [K07605]
100754630: keratin, type II cytoskeletal 71 isoform X2 [K07605]
Krt74 (100754923): keratin, type II cytoskeletal 74 [K07605]
Krt8 (100759488): keratin, type II cytoskeletal 8 [K07605]
100764435: keratin, type II cuticular Hb6 [K07605]
100764732: keratin, type II cuticular Hb1 [K07605]
100764819: keratin, type II cytoskeletal 2 oral isoform X1 [K07605]
100765023: keratin, type II cuticular Hb5 [K07605]
100765316: keratin, type II cytoskeletal 1 isoform X2 [K07605]
Krt84 (100765488): keratin, type II cuticular Hb4 [K07605]
100765610: keratin, type II cytoskeletal 1b isoform X2 [K07605]
Krt82 (100765776): keratin, type II cuticular Hb2 [K07605]
100766068: keratin, type II cytoskeletal cochleal [K07605]
100766653: keratin, type II cuticular Hb1 isoform X2 [K07605]
Krt80 (100771547): keratin, type II cytoskeletal 80 [K07605]
100771838: keratin, type II cytoskeletal 7 isoform X2 [K07605]
Krt79 (100773865): keratin, type II cytoskeletal 79 [K07605]
100774159: keratin, type II cytoskeletal 78 [K07605]
100774366: keratin, type II cuticular 87 [K07605]
Krt4 (100774447): keratin, type II cytoskeletal 4 [K07605]
100774738: keratin, type II cytoskeletal 3 [K07605]
103160294: keratin, type II cytoskeletal 75 isoform X2 [K07605]
Alox12b (100761707): arachidonate 12-lipoxygenase, 12R-type isoform X2 [K08021; EC 1.13.11.-]
St14 (100755225): suppressor of tumorigenicity 14 protein isoform X2 [K08670; EC 3.4.21.109]
Pcsk6 (100771371): proprotein convertase subtilisin/kexin type 6 isoform X2 [K08672; EC 3.4.21.-]
Ephx2 (100757328): bifunctional epoxide hydrolase 2 isoform X1 [K08726; EC 3.3.2.10, 3.1.3.76]
Slc27a4 (100765865): long-chain fatty acid transport protein 4 [K08745; EC 6.2.1.-]
Slc27a1 (100774950): long-chain fatty acid transport protein 1 isoform X2 [K08745; EC 6.2.1.-]
Jup (100760007): junction plakoglobin [K10056]
Elovl1 (100767465): elongation of very long chain fatty acids protein 1 isoform X1 [K10247; EC 2.3.1.199]
Elovl4 (100774858): elongation of very long chain fatty acids protein 4 [K10249; EC 2.3.1.199]
Dsp (100767947): desmoplakin isoform X2 [K10381]
Dst (100773919): dystonin isoform X12 [K10382]
Evpl (100760021): envoplakin isoform X2 [K10383]
113833123: LOW QUALITY PROTEIN: loricrin-like [K10385]
Ppl (100768727): periplakin isoform X2 [K10386]
Pkp1 (100764930): plakophilin-1 isoform X2 [K10387]
113834516: plectin isoform X2 [K10388]
Ppp2r3c (100752573): serine/threonine-protein phosphatase 2A regulatory subunit B'' subunit gamma isoform X1 [K11583]
100759774: LOW QUALITY PROTEIN: serine/threonine-protein phosphatase 2A regulatory subunit B'' subunit gamma-like [K11583]
Ppp2r3a (100760513): serine/threonine-protein phosphatase 2A regulatory subunit B'' subunit alpha isoform X1 [K11583]
113837435: serine/threonine-protein phosphatase 2A regulatory subunit B'' subunit delta-like isoform X1 [K11583]
100753076: LOW QUALITY PROTEIN: serine/threonine-protein phosphatase 2A 56 kDa regulatory subunit gamma isoform-like [K11584]
Ppp2r5c (100754775): serine/threonine-protein phosphatase 2A 56 kDa regulatory subunit gamma isoform isoform X7 [K11584]
Ppp2r5b (100758888): serine/threonine-protein phosphatase 2A 56 kDa regulatory subunit beta isoform [K11584]
Ppp2r5e (100762509): serine/threonine-protein phosphatase 2A 56 kDa regulatory subunit epsilon isoform isoform X1 [K11584]
Ppp2r5a (100764403): serine/threonine-protein phosphatase 2A 56 kDa regulatory subunit alpha isoform isoform X4 [K11584]
Ppp2r5d (100769874): serine/threonine-protein phosphatase 2A 56 kDa regulatory subunit delta isoform [K11584]
Pkp2 (100751405): plakophilin-2 [K12642]
Abhd5 (100769851): 1-acylglycerol-3-phosphate O-acyltransferase ABHD5 isoform X2 [K13699; EC 2.3.1.51]
Col7a1 (100689027): collagen alpha-1(VII) chain isoform X1 [K16628]
Pnpla1 (100763234): LOW QUALITY PROTEIN: patatin-like phospholipase domain-containing protein 1 isoform X2 [K16813; EC 2.3.1.296]
Gba2 (100772646): non-lysosomal glucosylceramidase isoform X2 [K17108; EC 3.2.1.45]
S100a10 (100759158): protein S100-A10 isoform X2 [K17274]
100772743: cytochrome P450 4F22 [K17731; EC 1.14.14.177]
Tchh (118237655): trichohyalin [K18626]
Aloxe3 (100754187): hydroperoxide isomerase ALOXE3 isoform X2 [K18684; EC 4.2.1.152, 5.4.4.7]
S100a8 (100772297): protein S100-A8 [K21127]
100772014: protein S100-A9 [K21128]
100773174: protein S100-A9 [K21128]
Ephx3 (100753937): epoxide hydrolase 3 [K22368; EC 3.3.2.10]
Cdsn (100761666): corneodesmosin [K23457]
S100a1 (100769478): protein S100-A1 [K23758]
100753326: LOW QUALITY PROTEIN: protein S100-A2 [K23759]
S100a3 (100770814): protein S100-A3 isoform X1 [K23760]
S100a4 (100770532): protein S100-A4 [K23761]
118237690: protein S100-A5 isoform X1 [K23762]
S100a5 (100771097): protein S100-A5 isoform X4 [K23764]
S100a11 (100758869): protein S100-A11 [K23765]
S100a13 (100769763): protein S100-A13 [K23765]
S100a16 (100753026): protein S100-A16 [K23768]
Tchhl1 (100760900): trichohyalin-like protein 1 [K23769]
Sdr9c7 (100761860): short-chain dehydrogenase/reductase family 9C member 7 [K24425; EC 1.1.1.-]
Asprv1 (100773346): LOW QUALITY PROTEIN: retroviral-like aspartic protease 1 [K24552; EC 3.4.23.-]
Cers3 (100770521): ceramide synthase 3 [K24622; EC 2.3.1.297, 2.3.1.298]
Ivl (100761237): involucrin [K28330]
103160044: small proline-rich protein 2E-like [K28331]
113833092: late cornified envelope protein 1D-like [K28332]
100773492: kazrin isoform X3 [K28344]
Pkp3 (100757260): plakophilin-3 isoform X1 [K28841]
